One carbon pool by folate - Vulcanisaeta souniana
KEGG pathway vso00670
Organism: Vulcanisaeta souniana (Prokaryotes > Archaea > Thermoproteota > Vulcanisaeta)
Genes are placed on KEGG's reference pathway by orthology. The organism may not use every step.
Only part of this genome's gene assignments is listed here.
Class: Metabolism > Metabolism of cofactors and vitamins

Methionine degradation (module M00035, partly present)
1. L-Methionine => S-Adenosyl-L-methionine. Orthophosphate + Diphosphate + S-Adenosyl-L-methionine <=> ATP + L-Methionine + H2O (R00177, EC 2.5.1.6). Catalysed by S-adenosylmethionine synthetase: Vsou_05050.
2. S-Adenosyl-L-methionine => S-Adenosyl-L-homocysteine. S-Adenosyl-L-methionine + DNA cytosine <=> S-Adenosyl-L-homocysteine + 5-Methylcytosine in DNA (R04858, EC 2.1.1.37). Catalysed by DNA (cytosine-5)-methyltransferase 1: Vsou_18730.
3. S-Adenosyl-L-homocysteine => L-Homocysteine. S-Adenosyl-L-homocysteine + H2O <=> Adenosine + L-Homocysteine (R00192, EC 3.13.2.1). Catalysed by adenosylhomocysteinase: Vsou_09400.
4. L-Serine + L-Homocysteine => L-Cystathionine. Reaction R01290.

Further reactions
Tetrahydrofolate <=> 5,10-Methylenetetrahydrofolate. 5,10-Methylenetetrahydrofolate + Glycine + H2O <=> Tetrahydrofolate + L-Serine (R00945, EC 2.1.2.1). Catalysed by glycine hydroxymethyltransferase: Vsou_07190.
Betaine aldehyde => Betaine. Betaine aldehyde + NAD+ + H2O <=> Betaine + NADH + 2 H+ (R02565, EC 1.2.1.8). Catalysed by betaine-aldehyde dehydrogenase: gbsA (Vsou_01980).
Betaine aldehyde => Betaine. Betaine aldehyde + NADP+ + H2O <=> Betaine + NADPH + 2 H+ (R02566, EC 1.2.1.8). Catalysed by betaine-aldehyde dehydrogenase: gbsA.
5,10-Methylenetetrahydrofolate <=> Tetrahydrofolate. 5,10-Methylenetetrahydrofolate + dUMP + NADPH + H+ <=> Tetrahydrofolate + dTMP + NADP+ (R06613, EC 2.1.1.148). Catalysed by thymidylate synthase (FAD): Vsou_07320.
Folinic acid => 5,10-Methenyltetrahydrofolate. ATP + Folinic acid + H+ <=> ADP + Orthophosphate + 5,10-Methenyltetrahydrofolate (R02301, EC 6.3.3.2). Catalysed by 5-formyltetrahydrofolate cyclo-ligase: Vsou_08840.

Other genes on the map
Vsou_18880: dihydrolipoyl dehydrogenase [K00382; EC 1.8.1.4]
